Organism: Ceratophyllum demersum
Source: MapMan bin assignment (PLAZA 5.0)

Genes assigned to this bin (2):
- CDE02G3417
- CDE04G2675

MapMan bin: RNA biosynthesis > RNA polymerase II-dependent transcription > transcription initiation > TFIIf basal transcription factor heterodimer > subunit beta
Identifier: 15.3.3.4.2
Parent bin: RNA biosynthesis > RNA polymerase II-dependent transcription > transcription initiation > TFIIf basal transcription factor heterodimer
